Organism: Thiolapillus brandeum. Proteins placed by automatic annotation (unreviewed entries).

Sub-pathway: 2-oxobutanoate from L-threonine
Step 1 of 1: threonine ammonia-lyase (EC 4.3.1.19). Genes: ilvA (TBH_C0145, A0A7U6GGB3)
  L-threonine = 2-oxobutanoate + NH4(+) [RHEA:22108]

Sub-pathway: L-isoleucine from 2-oxobutanoate
Step 1 of 4: acetolactate synthase (EC 2.2.1.6). Genes: TBH_C1830 (A0A7U6GJC2), TBH_C1829 (A0A7U6GJE6)
  2 pyruvate + H(+) = (2S)-2-acetolactate + CO2 [RHEA:25249]
Step 2 of 4: ketol-acid reductoisomerase (NADP(+)) (EC 1.1.1.86); ketol-acid reductoisomerase [NAD(P)(+)] (EC 1.1.1.383). Genes: ilvC (TBH_C1828, A0A7U6GJI6)
  (2R)-2,3-dihydroxy-3-methylbutanoate + NADP(+) = (2S)-2-acetolactate + NADPH + H(+) [RHEA:22068]
  (2R,3R)-2,3-dihydroxy-3-methylpentanoate + NADP(+) = (S)-2-ethyl-2-hydroxy-3-oxobutanoate + NADPH + H(+) [RHEA:13493]
Step 3 of 4: dihydroxy-acid dehydratase (EC 4.2.1.9). Genes: ilvD (TBH_C0670, A0A7U6GH79)
  (2R)-2,3-dihydroxy-3-methylbutanoate = 3-methyl-2-oxobutanoate + H2O [RHEA:24809]
  (2R,3R)-2,3-dihydroxy-3-methylpentanoate = (S)-3-methyl-2-oxopentanoate + H2O [RHEA:27694]
Step 4 of 4: branched-chain-amino-acid transaminase (EC 2.6.1.42). Genes: ilvE (TBH_C2311, A0A7U6GKE5)
  L-leucine + 2-oxoglutarate = 4-methyl-2-oxopentanoate + L-glutamate [RHEA:18321]
  L-valine + 2-oxoglutarate = 3-methyl-2-oxobutanoate + L-glutamate [RHEA:24813]
  L-isoleucine + 2-oxoglutarate = (S)-3-methyl-2-oxopentanoate + L-glutamate [RHEA:24801]
Step 4 of 4: branched-chain-amino-acid transaminase (EC 2.6.1.42). Genes: ilvE (TBH_C2804, A0A7U6GL84)
  L-valine + 2-oxoglutarate = 3-methyl-2-oxobutanoate + L-glutamate [RHEA:24813]
  L-leucine + 2-oxoglutarate = 4-methyl-2-oxopentanoate + L-glutamate [RHEA:18321]
  L-isoleucine + 2-oxoglutarate = (S)-3-methyl-2-oxopentanoate + L-glutamate [RHEA:24801]

Pathway: L-isoleucine biosynthesis (amino-acid biosynthesis) in Thiolapillus brandeum.
